Ergothioneine biosynthesis in Streptoalloteichus hindustanus

Class: Amino-acid biosynthesis. Proteins placed by automatic annotation (unreviewed entries).

Member: glutamate--cysteine ligase (EC 6.3.2.2). Genes: egtA (SAMN05444320_11235, A0A1M5LSX5)
  L-cysteine + L-glutamate + ATP = gamma-L-glutamyl-L-cysteine + ADP + phosphate + H(+) [RHEA:13285]
Member: L-histidine N(alpha)-methyltransferase (EC 2.1.1.44). Genes: egtD (SAMN05444320_11232, A0A1M5LRV9)
  L-histidine + 3 S-adenosyl-L-methionine = hercynine + 3 S-adenosyl-L-homocysteine + 3 H(+) [RHEA:38471]
Member: gamma-glutamyl hercynylcysteine S-oxide synthase (EC 1.14.99.50). Genes: egtB (SAMN05444320_11234, A0A1M5LRU7)
  gamma-L-glutamyl-L-cysteine + hercynine + O2 = gamma-L-glutamyl-hercynylcysteine S-oxide + H2O [RHEA:42672]
Member: gamma-glutamyl hercynylcysteine S-oxide hydrolase (EC 3.5.1.118). Genes: egtC (SAMN05444320_11233, A0A1M5LRB4)
  gamma-L-glutamyl-hercynylcysteine S-oxide + H2O = S-(hercyn-2-yl)-L-cysteine S-oxide + L-glutamate [RHEA:42684]
Member: hercynylcysteine S-oxide lyase (EC 4.4.1.36). Genes: egtE (SAMN05444320_103223, A0A1M5AQY0)
  S-(hercyn-2-yl)-L-cysteine S-oxide + AH2 + H(+) = ergothioneine + pyruvate + A + NH4(+) [RHEA:42688]
